Organism: Melaminivora alkalimesophila. Proteins placed by automatic annotation (unreviewed entries).

Sub-pathway: L-glutamate from L-proline
Step 2 of 2: L-glutamate gamma-semialdehyde dehydrogenase (EC 1.2.1.88); proline dehydrogenase (EC 1.5.5.2). Genes: DFR36_101447 (A0A317RIN3)
  L-glutamate 5-semialdehyde + NAD(+) + H2O = L-glutamate + NADH + 2 H(+) [RHEA:30235]
  L-proline + a quinone = (S)-1-pyrroline-5-carboxylate + a quinol + H(+) [RHEA:23784]

Pathway: L-proline degradation into L-glutamate (amino-acid degradation) in Melaminivora alkalimesophila.
